Organism: Chara braunii
Source: MapMan bin assignment (PLAZA 5.0)

Polymerase activities (15):
CBR_g12604, CBR_g25746, CBR_g30251, CBR_g31403, CBR_g32224, CBR_g39489, CBR_g40143, CBR_g41413, CBR_g48045, CBR_g4877, CBR_g51046, CBR_g51450, CBR_g61479, CBR_g63077, CBR_g7996

Transcriptional regulation (12):
CBR_g17821, CBR_g17823, CBR_g19873, CBR_g20999, CBR_g26328, CBR_g29684, CBR_g4446, CBR_g45638, CBR_g4822, CBR_g48540, CBR_g51013, CBR_g9143

MapMan bin: RNA biosynthesis > organelle machinery
Identifier: 15.6
Parent bin: RNA biosynthesis
Child terms with annotated genes: RNA biosynthesis > organelle machinery > RNA polymerase activities (15); RNA biosynthesis > organelle machinery > transcriptional regulation (12)
